Fatty acid biosynthesis in Saccharopolyspora terrae

Class: Lipid metabolism. Proteins placed by automatic annotation (unreviewed entries).

Member: beta-ketoacyl-[acyl-carrier-protein] synthase I (EC 2.3.1.41); beta-ketoacyl-[acyl-carrier-protein] synthase II (EC 2.3.1.179). Genes: E1181_21180 (A0A4R4VH95), fabF (E1181_15595, A0A4R4VI35)
  a fatty acyl-[ACP] + malonyl-[ACP] + H(+) = a 3-oxoacyl-[ACP] + holo-[ACP] + CO2 [RHEA:22836]
  (9Z)-hexadecenoyl-[ACP] + malonyl-[ACP] + H(+) = 3-oxo-(11Z)-octadecenoyl-[ACP] + holo-[ACP] + CO2 [RHEA:55040]
Other members. Genes: acpP (E1181_21185, A0A4R4VCA1), E1181_06950 (A0A4V2YBP4)
